Regulon: glysoja_028481 targets
Species: Glycine soja
Database: PlantRegMap
Method: promoter motif matches that lie in conserved elements or pass the FunTFBS conservation filter

Targets with a functional binding site (FunTFBS) (32):
glysoja_038000, glysoja_049069, glysoja_045182, glysoja_034763, glysoja_039363, glysoja_001698, glysoja_020171, glysoja_026279, glysoja_014055, glysoja_007269, glysoja_024365, glysoja_019814, glysoja_020176, glysoja_025098, glysoja_010125, glysoja_032618, glysoja_028070, glysoja_044250, glysoja_023391, glysoja_032075, glysoja_031284, glysoja_008326, glysoja_022912, glysoja_007985, glysoja_048574,
glysoja_028872, glysoja_034070, glysoja_003191, glysoja_047144, glysoja_027529, glysoja_020761, glysoja_001777

Targets with a motif in a conserved element (156):
glysoja_037878, glysoja_043687, glysoja_044058, glysoja_002601, glysoja_016592, glysoja_010663, glysoja_029325, glysoja_004053, glysoja_032445, glysoja_012066, glysoja_018583, glysoja_002371, glysoja_034219, glysoja_018117, glysoja_016999, glysoja_030060, glysoja_047688, glysoja_028866, glysoja_002146, glysoja_013577, glysoja_021238, glysoja_021184, glysoja_004186, glysoja_019620, glysoja_010166,
glysoja_047382, glysoja_040297, glysoja_024319, glysoja_004867, glysoja_025997, glysoja_024698, glysoja_003425, glysoja_022495, glysoja_011368, glysoja_045998, glysoja_030119, glysoja_016062, glysoja_009488, glysoja_022585, glysoja_021664, glysoja_035239, glysoja_037726, glysoja_049997, glysoja_030277, glysoja_006300, glysoja_019404, glysoja_020499, glysoja_033664, glysoja_027147, glysoja_012943,
glysoja_005760, glysoja_021769, glysoja_044900, glysoja_007596, glysoja_043708, glysoja_046322, glysoja_025787, glysoja_006728, glysoja_023489, glysoja_006234, glysoja_015868, glysoja_042468, glysoja_015462, glysoja_047920, glysoja_036168, glysoja_044475, glysoja_026862, glysoja_008477, glysoja_040099, glysoja_049914, glysoja_043786, glysoja_030405, glysoja_008368, glysoja_008141, glysoja_035082,
glysoja_009857, glysoja_006970, glysoja_028550, glysoja_023626, glysoja_014177, glysoja_004145, glysoja_019109, glysoja_030492, glysoja_003971, glysoja_012414, glysoja_020122, glysoja_026937, glysoja_003925, glysoja_030565, glysoja_008810, glysoja_012593, glysoja_000226, glysoja_041250, glysoja_009031, glysoja_004929, glysoja_020039, glysoja_049451, glysoja_039819, glysoja_043981, glysoja_016593,
glysoja_003563, glysoja_019634, glysoja_011422, glysoja_005704, glysoja_044152, glysoja_010087, glysoja_021285, glysoja_044815, glysoja_048438, glysoja_017581, glysoja_031480, glysoja_011421, glysoja_011177, glysoja_005706, glysoja_031534, glysoja_013042, glysoja_012527, glysoja_024151, glysoja_015926, glysoja_000227, glysoja_003641, glysoja_029921, glysoja_018886, glysoja_029744, glysoja_005917,
glysoja_042738, glysoja_027593, glysoja_021347, glysoja_020005, glysoja_026004, glysoja_012212, glysoja_001885, glysoja_023006, glysoja_038015, glysoja_021486, glysoja_008423, glysoja_015056, glysoja_016099, glysoja_031213, glysoja_047907, glysoja_043696, glysoja_044630, glysoja_017841, glysoja_049072, glysoja_029713, glysoja_031547, glysoja_012505, glysoja_028647, glysoja_045714, glysoja_004510,
glysoja_009872, glysoja_037246, glysoja_039912, glysoja_040664, glysoja_004783, glysoja_037375
